Tricarboxylic acid cycle in Rarobacter incanus

Class: Carbohydrate metabolism. Proteins placed by automatic annotation (unreviewed entries).

Sub-pathway: succinyl-CoA from 2-oxoglutarate (dehydrogenase route)
Step 1 of 1: dihydrolipoyllysine-residue succinyltransferase (EC 2.3.1.61); oxoglutarate dehydrogenase (succinyl-transferring) (EC 1.2.4.2). Genes: FB389_1880 (A0A542SRD9)
  N(6)-[(R)-dihydrolipoyl]-L-lysyl-[protein] + succinyl-CoA = N(6)-[(R)-S(8)-succinyldihydrolipoyl]-L-lysyl-[protein] + CoA [RHEA:15213]
  N(6)-[(R)-lipoyl]-L-lysyl-[protein] + 2-oxoglutarate + H(+) = N(6)-[(R)-S(8)-succinyldihydrolipoyl]-L-lysyl-[protein] + CO2 [RHEA:12188]

Sub-pathway: succinate from succinyl-CoA (ligase route)
Step 1 of 1: succinate--CoA ligase (ADP-forming) (EC 6.2.1.5); succinate--CoA ligase (GDP-forming) (EC 6.2.1.4). Genes: sucC (FB389_1851, A0A542SR85), sucD (FB389_1852, A0A542SS92)
  succinate + ATP + CoA = succinyl-CoA + ADP + phosphate [RHEA:17661]
  GTP + succinate + CoA = succinyl-CoA + GDP + phosphate [RHEA:22120]

Sub-pathway: fumarate from succinate (eukaryal route)
Step 1 of 1: succinate dehydrogenase (EC 1.3.5.1). Genes: FB389_0759 (A0A542SN94)
  a quinone + succinate = fumarate + a quinol [RHEA:40523]

Sub-pathway: (S)-malate from fumarate
Step 1 of 1: fumarate hydratase (EC 4.2.1.2). Genes: fumC (FB389_0826, A0A542SPI6)
  (S)-malate = fumarate + H2O [RHEA:12460]

Sub-pathway: oxaloacetate from (S)-malate (quinone route)
Step 1 of 1: malate dehydrogenase (quinone) (EC 1.1.5.4). Genes: mqo (FB389_0608, A0A542SMW9)
  (S)-malate + a quinone = a quinol + oxaloacetate [RHEA:46012]

Sub-pathway: isocitrate from oxaloacetate
Step 1 of 2: citrate synthase (unknown stereospecificity) (EC 2.3.3.16); citrate (Si)-synthase (EC 2.3.3.1). Genes: FB389_0773 (A0A542SNK1)
  oxaloacetate + acetyl-CoA + H2O = citrate + CoA + H(+) [RHEA:16845]
Step 2 of 2: aconitate hydratase (EC 4.2.1.3). Genes: FB389_0205 (A0A542SM74)
  citrate = D-threo-isocitrate [RHEA:10336]
